One subsystem of EMBL GEMs Acidovorax avenae subsp avenae ATCC 19860, a genome-scale metabolic model of Acidovorax avenae subsp avenae ATCC 19860: 11 reactions and 15 genes.
The model file names no subsystems; reactions are grouped by the subsystem or pathway that their identifiers have in BiGG, VMH, KEGG or MetaCyc, so a group may be only a fragment of its pathway.

1. Alanine racemase, EC 5.1.1.1
   L-Alanine <=> D-Alanine  (cytosol)
   Genes: WP_013592818.1

2. D-Amino acid dehydrogenase, EC 1.4.99.1
   D-Alanine + Flavin adenine dinucleotide oxidized + H2O => Flavin adenine dinucleotide reduced + Ammonium + Pyruvate  (cytosol)
   Genes: WP_013592677.1 or WP_013596760.1

3. L-alanine transaminase, EC 2.6.1.2
   2-Oxoglutarate + L-Alanine <=> L-Glutamate + Pyruvate  (cytosol)
   Genes: WP_013593709.1 or WP_013593729.1 or WP_013595308.1

4. Aspartate transaminase, EC 2.6.1.1
   2-Oxoglutarate + L-Aspartate <=> L-Glutamate + Oxaloacetate  (cytosol)
   Genes: WP_013593709.1 or WP_013593729.1 or WP_013594514.1 or WP_013594704.1 or WP_013595308.1

5. E L-alanine-alpha-keto acid aminotransferase, EC 2.6.1.12
   L-Alanine + Oxaloacetate <=> L-Aspartate + Pyruvate  (cytosol)
   Genes: WP_013593091.1

6. Asparagine synthase (glutamine-hydrolysing), EC 6.3.5.4
   L-Aspartate + ATP + L-Glutamine + H2O => AMP + L-Asparagine + L-Glutamate + H+ + Diphosphate  (cytosol)
   Genes: WP_013593559.1 or WP_013594551.1

7. L-asparaginase, EC 3.5.1.38
   L-Asparagine + H2O => L-Aspartate + Ammonium  (cytosol)
   Genes: WP_013594124.1 or WP_013595060.1

8. Asparagine synthetase, EC 6.3.1.1
   L-Aspartate + ATP + Ammonium => AMP + L-Asparagine + H+ + Diphosphate  (cytosol)
   Genes: WP_013595060.1

9. L-aspartate oxidase, EC 1.4.3.2
   L-Aspartate + H2O + O2 => Hydrogen peroxide + Ammonium + Oxaloacetate  (cytosol)
   Genes: WP_013596118.1

10. Aspartate semialdehyde dehydrogenase  irreversible, EC 1.2.1.11
   4-Phospho-L-aspartate + H+ + Nicotinamide adenine dinucleotide phosphate - reduced => L-Aspartate 4-semialdehyde + Nicotinamide adenine dinucleotide phosphate + Phosphate  (cytosol)
   Genes: WP_013593692.1

11. L-asparaginase, EC 3.5.1.38
   L-Asparagine + H2O => L-Aspartate + Ammonium  (periplasm)
   Genes: WP_013595060.1

Genes: WP_013592818.1, WP_013593709.1, WP_013593729.1, WP_013595308.1, WP_013593692.1, WP_013594124.1, WP_013595060.1, WP_013593559.1, WP_013594551.1, WP_013596118.1, WP_013594514.1, WP_013594704.1, WP_013593091.1, WP_013592677.1, WP_013596760.1

Subsystem: Alanine and Aspartate Metabolism